AGORA2 Novosphingobium aricivorans DSM 12444: Phenylalanine metabolism
Organism: Novosphingobium aricivorans DSM 12444
16 reactions and 20 genes.
Reactions are grouped by the subsystem they have in other AGORA2 strains.

1. 3-deoxy-D-arabino-heptulosonate 7-phosphate synthetase, EC 4.1.2.15
   D-Erythrose 4-phosphate + H2O + Phosphoenolpyruvate → 2-Dehydro-3-deoxy-D-arabino-heptonate 7-phosphate + phosphate  (cytoplasm)
   Genes: unknown gene and SARO_RS04950 and unknown gene

2. 3-dehydroquinate synthase, EC 4.2.3.4
   2-Dehydro-3-deoxy-D-arabino-heptonate 7-phosphate → 3-Dehydroquinate + phosphate  (cytoplasm)
   Genes: SARO_RS09510

3. 3-dehydroquinate dehydratase, irreversible, EC 4.2.1.10
   3-Dehydroquinate → 3-Dehydroshikimate + H2O  (cytoplasm)
   Genes: SARO_RS10450

4. shikimate dehydrogenase, EC 1.1.1.25
   3-Dehydroshikimate + H+ + NADPH ⇌ NADP+ + Shikimate  (cytoplasm)
   Genes: SARO_RS00575 or SARO_RS07970

5. shikimate kinase, EC 2.7.1.71
   ATP + Shikimate → ADP + H+ + Shikimate 5-phosphate  (cytoplasm)
   Genes: SARO_RS09515

6. 3-phosphoshikimate 1-carboxyvinyltransferase, EC 2.5.1.19
   Phosphoenolpyruvate + Shikimate 5-phosphate ⇌ 5-O-(1-Carboxyvinyl)-3-phosphoshikimate + phosphate  (cytoplasm)
   Genes: SARO_RS06630

7. chorismate synthase, EC 4.2.3.5
   5-O-(1-Carboxyvinyl)-3-phosphoshikimate → chorismate + phosphate  (cytoplasm)
   Genes: SARO_RS00045

8. chorismate mutase, EC 5.4.99.5
   chorismate → Prephenate  (cytoplasm)
   Genes: SARO_RS11290

9. L-arogenate:2-oxoglutarate aminotransferase, EC 2.6.1.57
   L-Arogenate + Oxaloacetate ⇌ L-aspartate + Prephenate  (cytoplasm)
   Genes: SARO_RS03470

10. prephenate dehydratase, EC 4.2.1.51
   H+ + Prephenate → CO2 + H2O + keto-phenylpyruvate  (cytoplasm)
   Genes: SARO_RS02340

11. Phenylalanine Transaminase, EC 2.6.1.1, 2.6.1.42, 2.6.1.5, 2.6.1.57, 2.6.1.58, 2.6.1.9
   2-Oxoglutarate + L-phenylalanine ⇌ L-glutamate + keto-phenylpyruvate  (cytoplasm)
   Genes: SARO_RS03470 and SARO_RS03470

12. Phenylpyruvate:Oxygen Oxidoreductase (Hydroxylating, Decarboxylating), EC 1.13.11.27
   O2 + keto-phenylpyruvate → 2-Hydroxyphenylacetate + CO2  (cytoplasm)
   Genes: SARO_RS07950 or SARO_RS02975

13. 2-oxopent-4-enoate hydratase, EC 4.2.1.80
   H2O + 2-Oxopent-4-enoate → 4-Hydroxy-2-oxopentanoate  (cytoplasm)
   Genes: SARO_RS17075 or SARO_RS19315 or SARO_RS18430 or SARO_RS17230

14. 4-hydroxy-2-oxopentanoate aldolase, EC 4.1.3.39
   4-Hydroxy-2-oxopentanoate → Acetaldehyde + Pyruvate  (cytoplasm)
   Genes: SARO_RS19305 or SARO_RS17065

15. L-Phenylalanine,tetrahydrobiopterin:oxygen oxidoreductase, EC 1.14.16.1
   O2 + L-phenylalanine + 5,6,7,8-tetrahydrobiopterin → 6,7-dihydrobiopterin + H2O + L-tyrosine  (cytoplasm)
   Genes: SARO_RS16185

16. L-Phenylalanine, Tetrahydrobiopterin:Oxygen Oxidoreductase (4-Hydroxylating)
   O2 + L-phenylalanine + 5,6,7,8-tetrahydrobiopterin → 4a-hydroxytetrahydrobiopterin + L-tyrosine  (cytoplasm)
   Genes: SARO_RS16185

Genes: SARO_RS11290, SARO_RS00045, SARO_RS04950, SARO_RS09510, SARO_RS10450, SARO_RS19305, SARO_RS17065, SARO_RS03470, SARO_RS17075, SARO_RS19315, SARO_RS18430, SARO_RS17230, SARO_RS16185, SARO_RS02340, SARO_RS07950, SARO_RS02975, SARO_RS06630, SARO_RS00575, SARO_RS07970, SARO_RS09515